Glutathione metabolism in Brucella microti (strain CCM 4915)
Subsystem of Path2Models BMID000000141273, a genome-scale metabolic model of Brucella microti (strain CCM 4915). It holds 13 reactions and 23 genes.
The model assigns no subsystems; reactions are grouped by the KEGG pathway of their KEGG reaction, so a group may be only a fragment of its pathway. Arrows are two-way because the pipeline did not curate directions.

reaction | equation | compartment | EC | gene rule | PMID
D-glucose-6-phosphate:NADP+ 1-oxidoreductase | H(+) + 6-O-phosphono-D-glucono-1,5-lactone + NADPH ⇌ NADP(+) + beta-D-glucose 6-phosphate(2-) | intracellular | 1.1.1.49 | BMI_II771 or MetaCyc_GJUE_2973_MONOMER | -
6-phospho-D-gluconate:NADP+ 2-oxidoreductase (decarboxylating) | CO(2) + D-ribulose 5-phosphate(2-) + NADPH ⇌ 6-phosphonatooxy-D-gluconate + NADP(+) | intracellular | 1.1.1.-, 1.1.1.44 | BMI_II111 or MetaCyc_GJUE_2313_MONOMER | -
Isocitrate:NADP+ oxidoreductase (decarboxylating) | CO(2) + 2-oxoglutarate + NADPH ⇌ NADP(+) + isocitrate(3-) | intracellular | 1.1.1.42 | BMI_I1210 | -
glutathione:NADP+ oxidoreductase | H(+) + glutathione disulfide(2-) + NADPH ⇌ NADP(+) + 2 glutathione | intracellular | 1.6.4.2, 1.8.1.7 | BMI_I1014 or MetaCyc_GJUE_1013_MONOMER | -
gamma-L-glutamyl-L-cysteine:glycine ligase (ADP-forming) | H(+) + glutathione + ADP + phosphate ⇌ glycine + ATP + L-gamma-glutamyl-L-cysteinate(1-) | intracellular | 6.3.2.3 | BMI_I2153 or MetaCyc_GJUE_2149_MONOMER | -
L-glutamate:L-cysteine gamma-ligase (ADP-forming) | H(+) + L-gamma-glutamyl-L-cysteinate(1-) + ADP + phosphate ⇌ ATP + L-cysteine zwitterion + L-glutamate | intracellular | 6.3.2.2 | BMI_II756 or MetaCyc_GJUE_2958_MONOMER | -
L-cysteinylglycine dipeptidase | H2O + L-cysteinylglycine ⇌ glycine + L-cysteine zwitterion | intracellular | 3.4.11.1, 3.4.11.2, 3.4.11.23, 3.4.13.-, 3.4.13.18, 3.4.13.3 | BMI_I616 or BMI_I2202 or BMI_I684 or MetaCyc_GJUE_614_MONOMER | -
R04951 | H2O + R-S-Cysteinylglycine ⇌ S-alkyl-L-cysteine + glycine | intracellular | 3.4.11.1, 3.4.11.2, 3.4.11.23, 3.4.13.- | BMI_I616 or BMI_I2202 or BMI_I684 | -
5-oxo-L-proline amidohydrolase (ATP-hydrolysing) | 2 H2O + ATP + 5-oxo-L-prolinate ⇌ H(+) + ADP + L-glutamate + phosphate | intracellular | 3.5.2.9 | BMI_II676 or MetaCyc_GJUE_2878_MONOMER | -
RX:glutathione R-transferase | hexyl group + R-S-Glutathione ⇌ glutathione + RX | intracellular | 2.5.1.18 | BMI_I1508 or BMI_I625 or BMI_I697 or BMI_II1038 or BMI_II995 | -
glutathione:L-amino-acid 5-glutamyltransferase | H(+) + an L-amino acid + glutathione ⇌ 5-L-glutamyl amino acid + L-cysteinylglycine | intracellular | 2.3.2.2 | - | -
(5-L-Glutamyl)-L-amino-acid 5-glutamyltransferase (cyclizing) | H(+) + an L-amino acid + 5-oxo-L-prolinate ⇌ 5-L-glutamyl amino acid | intracellular | 2.3.2.4 | - | -
L-ornithine carboxy-lyase (putrescine-forming) | H(+) + L-ornithinium(1+) ⇌ putrescine + CO(2) | intracellular | 4.1.1.17 | BMI_II100 | -